7-cyano-7-deazaguanine biosynthesis in Luteimonas wenzhouensis

Class: Purine metabolism. Proteins placed by automatic annotation (unreviewed entries).

Member: 6-carboxytetrahydropterin synthase (EC 4.1.2.50). Genes: queD (FQY79_06635, A0A5C5U0T9)
  7,8-dihydroneopterin 3'-triphosphate + H2O = 6-carboxy-5,6,7,8-tetrahydropterin + triphosphate + acetaldehyde + 2 H(+) [RHEA:27966]
Member: 7-carboxy-7-deazaguanine synthase (EC 4.3.99.3). Genes: queE (FQY79_02485, A0A5C5U8U1)
  6-carboxy-5,6,7,8-tetrahydropterin + H(+) = 7-carboxy-7-carbaguanine + NH4(+) [RHEA:27974]
Member: 7-cyano-7-deazaguanine synthase (EC 6.3.4.20). Genes: queC (FQY79_02480, A0A5C5U7F1)
  7-carboxy-7-carbaguanine + NH4(+) + 2 ATP = 7-cyano-7-carbaguanine + 2 AMP + 2 diphosphate + 2 H(+) [RHEA:27982]
